Ribosome - Bacillus glycinifermentans
KEGG pathway bgy03010
Organism: Bacillus glycinifermentans (Prokaryotes > Bacteria > Bacilli > Bacillus)
Genes are placed on KEGG's reference pathway by orthology. The organism may not use every step.
Class: Genetic Information Processing > Translation

Genes
  rplA (BGLY_0111): large subunit ribosomal protein L1 [K02863]
  rplJ (BGLY_0112): large subunit ribosomal protein L10 [K02864]
  rplK (BGLY_0110): large subunit ribosomal protein L11 [K02867]
  rplM (BGLY_0157): large subunit ribosomal protein L13 [K02871]
  rplN (BGLY_0133): large subunit ribosomal protein L14 [K02874]
  rplO (BGLY_0142): large subunit ribosomal protein L15 [K02876]
  rplP (BGLY_0130): large subunit ribosomal protein L16 [K02878]
  rplQ (BGLY_0152): large subunit ribosomal protein L17 [K02879]
  rplR (BGLY_0139): large subunit ribosomal protein L18 [K02881]
  rplS (BGLY_1819): large subunit ribosomal protein L19 [K02884]
  rplT (BGLY_3421): large subunit ribosomal protein L20 [K02887]
  rplU (BGLY_3251): large subunit ribosomal protein L21 [K02888]
  rplV (BGLY_0128): large subunit ribosomal protein L22 [K02890]
  rplW (BGLY_0125): large subunit ribosomal protein L23 [K02892]
  rplX (BGLY_0134): large subunit ribosomal protein L24 [K02895]
  rplY (BGLY_0060): large subunit ribosomal protein L25 [K02897]
  rpmA (BGLY_3249): large subunit ribosomal protein L27 [K02899]
  rpmB (BGLY_1798): large subunit ribosomal protein L28 [K02902]
  rpmC (BGLY_0131): large subunit ribosomal protein L29 [K02904]
  rplC (BGLY_0123): large subunit ribosomal protein L3 [K02906]
  rpmD (BGLY_0141): large subunit ribosomal protein L30 [K02907]
  rpmE2 (BGLY_3622): large subunit ribosomal protein L31 [K02909]
  rpmE (BGLY_4359): large subunit ribosomal protein L31 [K02909]
  rpmF (BGLY_1721): large subunit ribosomal protein L32 [K02911]
  rpmG3 (BGLY_2830): large subunit ribosomal protein L33 [K02913]
  rpmGA (BGLY_2943): large subunit ribosomal protein L33 [K02913]
  rpmI (BGLY_3422): large subunit ribosomal protein L35 [K02916]
  rpmJ (BGLY_0148): large subunit ribosomal protein L36 [K02919]
  rplD (BGLY_0124): large subunit ribosomal protein L4 [K02926]
  rplE (BGLY_0135): large subunit ribosomal protein L5 [K02931]
  rplF (BGLY_0138): large subunit ribosomal protein L6 [K02933]
  rplL (BGLY_0113): large subunit ribosomal protein L7/L12 [K02935]
  rplI (BGLY_4714): large subunit ribosomal protein L9 [K02939]
  ypfD (BGLY_2699): small subunit ribosomal protein S1 [K02945]
  rpsJ (BGLY_0122): small subunit ribosomal protein S10 [K02946]
  rpsK (BGLY_0150): small subunit ribosomal protein S11 [K02948]
  rpsL (BGLY_0118): small subunit ribosomal protein S12 [K02950]
  rpsM (BGLY_0149): small subunit ribosomal protein S13 [K02952]
  rpsZ1 (BGLY_0136): small subunit ribosomal protein S14 [K02954]
  rpsN2 (BGLY_0969): small subunit ribosomal protein S14 [K02954]
  rpsZ2 (BGLY_2467): small subunit ribosomal protein S14 [K02954]
  rpsO (BGLY_1887): small subunit ribosomal protein S15 [K02956]
  rpsP (BGLY_1814): small subunit ribosomal protein S16 [K02959]
  rpsQ (BGLY_0132): small subunit ribosomal protein S17 [K02961]
  rpsR (BGLY_4721): small subunit ribosomal protein S18 [K02963]
  rpsS (BGLY_0127): small subunit ribosomal protein S19 [K02965]
  rpsB (BGLY_1864): small subunit ribosomal protein S2 [K02967]
  rpsT (BGLY_3015): small subunit ribosomal protein S20 [K02968]
  rpsU (BGLY_2998): small subunit ribosomal protein S21 [K02970]
  rpsC (BGLY_0129): small subunit ribosomal protein S3 [K02982]
  BGLY_3495: small subunit ribosomal protein S4 [K02986]
  rpsE (BGLY_0140): small subunit ribosomal protein S5 [K02988]
  rpsF (BGLY_4723): small subunit ribosomal protein S6 [K02990]
  rpsG (BGLY_0119): small subunit ribosomal protein S7 [K02992]
  rpsH (BGLY_0137): small subunit ribosomal protein S8 [K02994]
  rpsI (BGLY_0158): small subunit ribosomal protein S9 [K02996]
  rplGB (BGLY_0117): large subunit ribosomal protein L7A [K07590]
